Reactions with no subsystem in Infirmifilum uzonense
Subsystem of KBase model GCF_000993805.1, a genome-scale metabolic model of Infirmifilum uzonense. It holds 149 reactions and 48 genes.

- NAD + (S,S)-2,3-Butanediol ⇌ NADH + H+ + (S)-Acetoin in the cytosol. (S,S)-Butane-2,3-diol:NAD+ oxidoreductase, encoded by iolM.
- → DNA replication in the cytosol. DNA replication, encoded by dnaG and MA03_RS06450 and MA03_RS05235 and MA03_RS07850.
- 35.5403 H2O + 40.1102 ATP + 0.00309647 NAD + 0.00309647 NADP + 0.00309647 CoA + 0.00309647 FAD + 0.00309647 Pyridoxal phosphate + 0.00309647 S-Adenosyl-L-methionine + 0.219088 L-Glutamate + 0.00309647 Heme + 0.00309647 Mn2+ + 0.50987 Glycine + 0.00309647 Zn2+ + 0.427934 L-Alanine + 0.135407 GTP + 0.285438 L-Lysine + 0.200831 L-Aspartate + 0.00309647 GSH + 0.00309647 Sulfate + 0.246697 L-Arginine + 0.0841036 CTP + 0.219088 L-Glutamine + 0.179456 L-Serine + 0.00309647 TPP + 0.00309647 Cu2+ + 0.127801 L-Methionine + 0.0908319 UTP + 0.00309647 Ca2+ + 0.0472019 L-Tryptophan + 0.154519 L-Phenylalanine + 0.120677 L-Tyrosine + 0.0761465 L-Cysteine + 0.00309647 Tetrahydrofolate + 0.00309647 Cl- + 0.375389 L-Leucine + 0.0166939 dATP + 0.00309647 Putrescine + 0.0792636 L-Histidine + 0.184355 L-Proline + 0.200831 L-Asparagine + 0.00309647 Co2+ + 0.352233 L-Valine + 0.211073 L-Threonine + 0.00309647 Calomide + 0.00309647 10-Formyltetrahydrofolate + 0.00309647 K+ + 0.00309647 Riboflavin + 0.0153481 dGTP + 0.00309647 Mg + 0.00309647 Spermidine + 0.241799 L-Isoleucine + 0.00309647 5-Methyltetrahydrofolate + 0.0153481 dCTP + 0.0166939 TTP + 0.00309647 Siroheme + 0.0250106 Bactoprenyl diphosphate + 0.00309647 Fe2+ + 0.00309647 fe3 + 0.00309647 ACP + 0.00309647 2-Demethylmenaquinone 8 + 0.0250106 core oligosaccharide lipid A + 0.00309647 Menaquinone 8 + 0.010648 phosphatidylethanolamine dioctadecanoyl + 0.010648 Phosphatidylglycerol dioctadecanoyl + 0.00309647 Ubiquinone-8 + 0.0250106 Peptidoglycan polymer (n subunits) + 0.010648 Diisoheptadecanoylphosphatidylethanolamine + 0.010648 Dianteisoheptadecanoylphosphatidylethanolamine + 0.010648 Diisoheptadecanoylphosphatidylglycerol + 0.010648 Dianteisoheptadecanoylphosphatidylglycerol + 0.010648 Stearoylcardiolipin (B. subtilis) + 0.010648 Isoheptadecanoylcardiolipin (B. subtilis) + 0.010648 Anteisoheptadecanoylcardiolipin (B. subtilis) + Protein biosynthesis + DNA replication + RNA transcription → 40 ADP + 39.9969 Phosphate + 0.484602 PPi + 40 H+ + 0.00309647 Dimethylbenzimidazole + 0.00309647 Cobinamide + Biomass + 0.00309647 apo-ACP + 0.0250106 Peptidoglycan polymer (n-1 subunits) in the cytosol. GramNegativeBiomass auto biomass, no gene assigned.
- Undecaprenyl-diphospho-N-acetylmuramoyl--N-acetylglucosamine-L-ala-D-glu-meso-2-6-diaminopimeloyl-D-ala-D-ala + Peptidoglycan polymer (n-1 subunits) → Bactoprenyl diphosphate + Peptidoglycan polymer (n subunits) in the cytosol. Peptidoglycan subunit synthesis, no gene assigned.
- H2O + gly-asp-L ⇌ Glycine + L-Aspartate in the cytosol. aminopeptidase (EC 3.4.13.18), encoded by map or MA03_RS00290 or MA03_RS05445 or MA03_RS05445.
- H2O + Gly-Phe ⇌ Glycine + L-Phenylalanine in the cytosol. Gly-Phe aminopeptidase (EC 3.4.11.2), encoded by map or MA03_RS00290 or MA03_RS05445 or MA03_RS05445.
- H2O + L-alanylglycine ⇌ Glycine + L-Alanine in the cytosol. aminopeptidase (EC 3.4.13.18), encoded by map or MA03_RS00290 or MA03_RS05445 or MA03_RS05445.
- H2O + Gly-Tyr ⇌ Glycine + L-Tyrosine in the cytosol. Gly-Try aminopeptidase (EC 3.4.11.2), encoded by map or MA03_RS00290 or MA03_RS05445 or MA03_RS05445.
- H2O + Gly-Gln ⇌ Glycine + L-Glutamine in the cytosol. aminopeptidase (EC 3.4.13.18), encoded by map or MA03_RS00290 or MA03_RS05445 or MA03_RS05445.
- H2O + Gly-Cys ⇌ Glycine + L-Cysteine in the cytosol. Gly-Cys aminopeptidase (EC 3.4.11.2), encoded by map or MA03_RS00290 or MA03_RS05445 or MA03_RS05445.
- H2O + gly-glu-L ⇌ L-Glutamate + Glycine in the cytosol. methionyl aminopeptidase, encoded by map or MA03_RS00290 or MA03_RS05445 or MA03_RS05445.
- H2O + ala-L-glu-L ⇌ L-Glutamate + L-Alanine in the cytosol. methionyl aminopeptidase, encoded by map or MA03_RS00290 or MA03_RS05445 or MA03_RS05445.
- Pyruvate + L-Glutamate → 2-Oxoglutarate + D-Alanine in the cytosol. rxn11174, no gene assigned.
- 2-Oxoglutarate + H+ + Isochorismate → CO2 + Pyruvate + SHCHC in the cytosol. menaquinone biosynthesis protein-related (EC 2.5.1.64, 4.1.1.71, 4.1.3.-), no gene assigned.
- CO2 + Acetyl-CoA + H+ + Reducedferredoxin ⇌ CoA + Pyruvate + Oxidizedferredoxin in the cytosol. pyruvate ferredoxin oxidoreductase (EC 1.2.7.1), encoded by (MA03_RS07660 and MA03_RS06870) or (porB and MA03_RS07675) or (porA and MA03_RS06860) or (porD and MA03_RS06865).
- Pyruvate + D-Arabinose → KDO in the cytosol. 3-deoxy-D-manno-octulosonate D-arabinose-lyase (pyruvate-forming) (EC 4.1.2.23), no gene assigned. KEGG R01576.
- H2O + ala-L-Thr-L ⇌ L-Alanine + L-Threonine in the cytosol. methionyl aminopeptidase, encoded by map or MA03_RS00290 or MA03_RS05445 or MA03_RS05445.
- H2O + Ala-Gln ⇌ L-Alanine + L-Glutamine in the cytosol. aminopeptidase (EC 3.4.13.18), encoded by map or MA03_RS00290 or MA03_RS05445 or MA03_RS05445.
- H2O + ala-L-asp-L ⇌ L-Alanine + L-Aspartate in the cytosol. aminopeptidase (EC 3.4.13.18), encoded by map or MA03_RS00290 or MA03_RS05445 or MA03_RS05445.
- H2O + Ala-His ⇌ L-Alanine + L-Histidine in the cytosol. aminopeptidase (EC 3.4.13.18), encoded by map or MA03_RS00290 or MA03_RS05445 or MA03_RS05445.
- H2O + H+ + met-L-ala-L ⇌ L-Alanine + L-Methionine in the cytosol. methionyl aminopeptidase, encoded by map or MA03_RS00290 or MA03_RS05445 or MA03_RS05445.
- H2O + Gly-Met ⇌ Glycine + L-Methionine in the cytosol. aminopeptidase (EC 3.4.13.18), encoded by map or MA03_RS00290 or MA03_RS05445 or MA03_RS05445.
- H2O + Gly-Leu ⇌ Glycine + L-Leucine in the cytosol. Gly-Leu aminopeptidase (EC 3.4.11.2), encoded by map or MA03_RS00290 or MA03_RS05445 or MA03_RS05445.
- H2O + gly-asn-L ⇌ Glycine + L-Asparagine in the cytosol. methionyl aminopeptidase, encoded by map or MA03_RS00290 or MA03_RS05445 or MA03_RS05445.
- NADH + Acetate + Glycine + 2 H+ → H2O + NAD + L-Threonine in the cytosol. Threonine dehydrogenase, no gene assigned.
- L-Glutamine + Chorismate → Pyruvate + L-Glutamate + H+ + ABEE in the cytosol. para-aminobenzoate synthetase component II, no gene assigned.
- CTP + 1,2-diisohexadecanoyl-sn-glycerol 3-phosphate ⇌ PPi + H+ + CDP-1,2-diisohexadecanoylglycerol in the cytosol. isohexadecanoyl-phosphatidate cytidylyltransferase (EC 2.7.7.41), encoded by MA03_RS07865.
- Glycerol-3-phosphate + CDP-1,2-diisohexadecanoylglycerol ⇌ CMP + Diisohexadecanoylphosphatidylglycerophosphate in the cytosol. isohexadecanoyl-CDPdiacylglycerol:sn-glycerol-3-phosphate 3-phosphatidyltransferase (EC 2.7.8.5), encoded by pgsA.
- NADPH + H+ + 8-methyl-3-oxo-nonanoyl-ACP ⇌ NADP + 8-methyl-3-hydroxy-nonanoyl-ACP in the cytosol. 8-methyl-3-oxo-nonanoyl-ACP:NADP+ oxidoreductase (EC 1.1.1.0), encoded by MA03_RS07775 and MA03_RS01880.
- H2O + gly-pro-L → Glycine + L-Proline in the cytosol. methionyl aminopeptidase, encoded by map or MA03_RS00290 or MA03_RS05445 or MA03_RS05445.
- NADPH + H+ + 3-Oxooctodecanoyl-ACP ⇌ NADP + 3-Hydroxyoctodecanoyl-ACP in the cytosol. 3-Hydroxyoctodecanoyl-ACP:NADP+ oxidoreductase (EC 1.1.1.0), encoded by MA03_RS07775 and MA03_RS01880.
- CTP + 1,2-diisotetradecanoyl-sn-glycerol 3-phosphate ⇌ PPi + H+ + CDP-1,2-diisotetradecanoylglycerol in the cytosol. isotetradecanoyl-phosphatidate cytidylyltransferase (EC 2.7.7.41), encoded by MA03_RS07865.
- Glycerol-3-phosphate + CDP-1,2-diisotetradecanoylglycerol ⇌ CMP + Diisotetradecanoylphosphatidylglycerophosphate in the cytosol. isotetradecanoyl-CDPdiacylglycerol:sn-glycerol-3-phosphate 3-phosphatidyltransferase (EC 2.7.8.5), encoded by pgsA.
- NADPH + H+ + 4-methyl-3-oxo-pentanoyl-ACP ⇌ NADP + 4-methyl-3-hydroxy-pentanoyl-ACP in the cytosol. 4-methyl-3-oxo-pentanoyl-ACP:NADP+ oxidoreductase (EC 1.1.1.0), encoded by MA03_RS07775 and MA03_RS01880.
- NADPH + H+ + 10-methyl-3-oxo-undecanoyl-ACP ⇌ NADP + 10-methyl-3-hydroxy-undecanoyl-ACP in the cytosol. 10-methyl-3-oxo-undecanoyl-ACP:NADP+ oxidoreductase (EC 1.1.1.0), encoded by MA03_RS07775 and MA03_RS01880.
- Acetyl-CoA + Carboxybiotin-carboxyl-carrier protein → Malonyl-CoA + Holo-[carboxylase] in the cytosol. Acetyl-CoA:carbon-dioxide ligase (ADP-forming) (EC 6.4.1.2), encoded by MA03_RS00665. KEGG R04386.
- → RNA transcription in the cytosol. RNA transcription, encoded by MA03_RS05500.
- H2O + Ala-Leu → L-Alanine + L-Leucine in the cytosol. aminopeptidase (EC 3.4.13.18), encoded by map or MA03_RS00290 or MA03_RS05445 or MA03_RS05445.
- → Protein biosynthesis in the cytosol. Protein biosynthesis, encoded by ileS and MA03_RS05785 and pheT and MA03_RS05535 and hisS and MA03_RS06950 and leuS and aspS and pheS and MA03_RS07090 and serS and MA03_RS08350 and metG and cysS and MA03_RS07435 and MA03_RS03495 and asnS and alaS.
- NADPH + H+ + 14-methyl-3-oxo-pentadecanoyl-ACP ⇌ NADP + 14-methyl-3-hydroxy-pentadecanoyl-ACP in the cytosol. 14-methyl-3-oxo-pentadecanoyl-ACP:NADP+ oxidoreductase (EC 1.1.1.0), encoded by MA03_RS07775 and MA03_RS01880.
- CTP + 1,2-dianteisopentadecanoyl-sn-glycerol 3-phosphate ⇌ PPi + H+ + CDP-1,2-dianteisopentadecanoylglycerol in the cytosol. anteisopentadecanoyl-phosphatidate cytidylyltransferase (EC 2.7.7.41), encoded by MA03_RS07865.
- Glycerol-3-phosphate + CDP-1,2-dianteisopentadecanoylglycerol ⇌ CMP + Dianteisopentadecanoylphosphatidylglycerophosphate in the cytosol. anteisopentadecanoyl-CDPdiacylglycerol:sn-glycerol-3-phosphate 3-phosphatidyltransferase (EC 2.7.8.5), encoded by pgsA.
- H2O + 5-Hydroxyisourate → CO2 + H+ + (R)-Allantoin in the cytosol. rxn04132, no gene assigned. KEGG R06063.
- H2O + alpha-Methyl-D-glucoside ⇌ D-Glucose + Methanol in the cytosol. beta-glucosidase (methyl-alpha-D-glucoside) (EC 3.2.1.21), encoded by bgaS and MA03_RS03765.
- H2O + beta-Methylglucoside ⇌ D-Glucose + Methanol in the cytosol. beta-glucosidase (EC 3.2.1.21), encoded by bgaS and MA03_RS03765.
- D-glucose-6-phosphate ⇌ D-fructose-6-phosphate in the cytosol. D-glucose-6-phosphate aldose-ketose-isomerase (EC 5.3.1.9), encoded by MA03_RS06015. KEGG R00771.
- CTP + 1,2-diisopentadecanoyl-sn-glycerol 3-phosphate ⇌ PPi + H+ + CDP-1,2-diisopentadecanoylglycerol in the cytosol. isopentadecanoyl-phosphatidate cytidylyltransferase (EC 2.7.7.41), encoded by MA03_RS07865.
- Glycerol-3-phosphate + CDP-1,2-diisopentadecanoylglycerol ⇌ CMP + Diisopentadecanoylphosphatidylglycerophosphate in the cytosol. isopentadecanoyl-CDPdiacylglycerol:sn-glycerol-3-phosphate 3-phosphatidyltransferase (EC 2.7.8.5), encoded by pgsA.
- NAD + Dihydrolipoamide ⇌ NADH + H+ + Lipoamide in the cytosol. Dihydrolipoamide:NAD+ oxidoreductase (EC 1.8.1.4), encoded by MA03_RS01505. KEGG R01698.
- NADPH + H+ + 6-methyl-3-oxo-heptanoyl-ACP ⇌ NADP + 6-methyl-3-hydroxy-heptanoyl-ACP in the cytosol. 6-methyl-3-oxo-heptanoyl-ACP:NADP+ oxidoreductase (EC 1.1.1.0), encoded by MA03_RS07775 and MA03_RS01880.
- Phosphate + Glycogen ⇌ Glucose-1-phosphate + glycogen(n-1) in the cytosol. 1,4-alpha-glucan-branching enzyme, encoded by MA03_RS04745.
- H2O + 5-Hydroxyisourate → CO2 + H+ + Allantoin in the cytosol. rxn04133, no gene assigned. KEGG R06064.
- H2O + Acetamide → NH3 + Acetate in the cytosol. Acetamide amidohydrolase (EC 3.5.1.4), encoded by MA03_RS03455. KEGG R00321.
- NADPH + H+ + 12-methyl-3-oxo-tridecanoyl-ACP ⇌ NADP + 12-methyl-3-hydroxy-tridecanoyl-ACP in the cytosol. 12-methyl-3-oxo-tridecanoyl-ACP:NADP+ oxidoreductase (EC 1.1.1.0), encoded by MA03_RS07775 and MA03_RS01880.
- O2 + 4 H+ + 4 Cytochrome c2+ → 2 H2O + 4 Cytochrome c3+ in the cytosol. Ferrocytochrome-c:oxygen oxidoreductase (EC 1.7.2.1, 1.9.3.1), no gene assigned. KEGG R00081.
- 2 Hydantoin-propionate → O2 + 2 H+ + 2 4-Imidazolone-5-propanoate in the cytosol. rxn00050 (EC 1.14.13.-), no gene assigned.
- Allantoate → H2O + Allantoin in the cytosol. Allantoin amidohydrolase (EC 3.5.2.5), no gene assigned. KEGG R02424.
- H2O + Tetradecenoyl-ACP → HMA in the cytosol. (3R)-3-Hydroxypalmitoyl-[acyl-carrier-protein] hydro-lyase, no gene assigned.
- 3 Phosphate + 3 H+ + Guanosine → 3 H2O + GTP in the cytosol. Nucleoside triphosphatase, no gene assigned.
- 6 H+ + Sulfite + 3 Reducedferredoxin → 3 H2O + H2S + 3 Oxidizedferredoxin in the cytosol. sulphite reductase (EC 1.8.7.1), no gene assigned.
- NADH + NH3 + H+ + Hydroxypyruvate → H2O + NAD + L-Serine in the cytosol. L-serine:NAD+ oxidoreductase (deaminating) (EC 1.4.1.7), no gene assigned. KEGG R00581.
- L-Serine + CDP-1,2-dianteisoheptadecanoylglycerol → CMP + 2 H+ + Dianteisoheptadecanoylphosphatidylserine in the cytosol. anteisoheptadecanoyl-CDPdiacylglycerol-serine O-phosphatidyltransferase (EC 2.7.8.8), no gene assigned.
- 2 H+ + Dianteisoheptadecanoylphosphatidylserine → CO2 + Dianteisoheptadecanoylphosphatidylethanolamine in the cytosol. anteisoheptadecanoyl-phosphatidylserine decarboxylase (EC 4.1.1.65), no gene assigned.
- L-Serine + CDP-1,2-diisoheptadecanoylglycerol → CMP + 2 H+ + Diisoheptadecanoylphosphatidylserine in the cytosol. isoheptadecanoyl-CDPdiacylglycerol-serine O-phosphatidyltransferase (EC 2.7.8.8), no gene assigned.
- 2 H+ + Diisoheptadecanoylphosphatidylserine → CO2 + Diisoheptadecanoylphosphatidylethanolamine in the cytosol. isoheptadecanoyl-phosphatidylserine decarboxylase (EC 4.1.1.65), no gene assigned.
- Parapyruvate → H2O + 4-Carboxy-2-oxo-4-pentanoate in the cytosol. rxn03054 (EC 4.2.1.-), no gene assigned.
- Formate + H+ + 4-Carboxy-2-oxo-4-pentanoate → H2O + 4-Carboxy-2-hydroxymuconate semialdehyde in the cytosol. rxn03096 (EC 3.7.1.-), no gene assigned.
- 2 H2O + 2 Tiglyl-CoA → O2 + 2 2-Methylbutyryl-CoA in the cytosol. (S)-2-methylbutanoyl-CoA:oxygen 2,3-oxidoreductase (EC 1.3.99.2), no gene assigned.
- 2-Methylbutyryl-CoA + ACP → CoA + H+ + 2-methylbutyryl-ACP in the cytosol. 2-methylbutanoyl-CoA:[acyl-carrier-protein] transferase (EC 2.3.1.0), no gene assigned.
- Malonyl-acyl-carrierprotein- + 2-methylbutyryl-ACP → CO2 + ACP + 4-methyl-3-oxo-hexanoyl-ACP in the cytosol. 4-methyl-3-oxo-hexanoyl-ACP:malonyl-[acyl-carrier-protein] C-acyltransferase (decarboxylating) (EC 2.3.1.0), no gene assigned.
- Isovaleryl-CoA + ACP → CoA + H+ + isovaleryl-ACP in the cytosol. 3-methylbutanoyl-CoA:[acyl-carrier-protein] transferase (EC 2.3.1.0), no gene assigned.
- Malonyl-acyl-carrierprotein- + isovaleryl-ACP → CO2 + ACP + 5-methyl-3-oxo-hexanoyl-ACP in the cytosol. 3-methylbutanoyl-ACP:malonyl-[acyl-carrier-protein] C-acyltransferase (decarboxylating) (EC 2.3.1.0), no gene assigned.
- Myristoyl-CoA + ACP → CoA + Myristoyl-ACP in the cytosol. [Acyl-carrier-protein] acetyltransferase, no gene assigned.
- NADPH + H+ + 5-methyl-3-oxo-hexanoyl-ACP ⇌ NADP + 5-methyl-3-hydroxy-hexanoyl-ACP in the cytosol. 5-methyl-3-oxo-hexanoyl-ACP:NADP+ oxidoreductase (EC 1.1.1.0), encoded by MA03_RS07775 and MA03_RS01880.
- 5-methyl-3-hydroxy-hexanoyl-ACP → H2O + 5-methyl-trans-hex-2-enoyl-ACP in the cytosol. 5-methyl-3-hydroxy-hexanoyl-ACP hydro-lyase (EC 4.2.1.0), no gene assigned.
- NADPH + H+ + 5-methyl-trans-hex-2-enoyl-ACP → NADP + 5-methyl-hexanoyl-ACP in the cytosol. 5-methyl-trans-hex-2-enoyl-ACP:NADP+ oxidoreductase (A-specific) (EC 1.3.1.0), no gene assigned.
- Malonyl-acyl-carrierprotein- + 5-methyl-hexanoyl-ACP → CO2 + ACP + 7-methyl-3-oxo-octanoyl-ACP in the cytosol. 5-methyl-hexanoyl-ACP:malonyl-[acyl-carrier-protein] C-acyltransferase (decarboxylating) (EC 2.3.1.0), no gene assigned.
- NADPH + H+ + 7-methyl-3-oxo-octanoyl-ACP ⇌ NADP + 7-methyl-3-hydroxy-octanoyl-ACP in the cytosol. 7-methyl-3-oxo-octanoyl-ACP:NADP+ oxidoreductase (EC 1.1.1.0), encoded by MA03_RS07775 and MA03_RS01880.
- 7-methyl-3-hydroxy-octanoyl-ACP → H2O + 7-methyl-trans-oct-2-enoyl-ACP in the cytosol. 7-methyl-3-hydroxy-octanoyl-ACP hydro-lyase (EC 4.2.1.0), no gene assigned.
- NADPH + H+ + 7-methyl-trans-oct-2-enoyl-ACP → NADP + 7-methyl-octanoyl-ACP in the cytosol. 7-methyl-trans-oct-2-enoyl-ACP:NADP+ oxidoreductase (A-specific) (EC 1.3.1.0), no gene assigned.
- Malonyl-acyl-carrierprotein- + 7-methyl-octanoyl-ACP → CO2 + ACP + 9-methyl-3-oxo-decanoyl-ACP in the cytosol. 7-methyl-octanoyl-ACP:malonyl-[acyl-carrier-protein] C-acyltransferase (decarboxylating) (EC 2.3.1.0), no gene assigned.
- NADPH + H+ + 9-methyl-3-oxo-decanoyl-ACP ⇌ NADP + 9-methyl-3-hydroxy-decanoyl-ACP in the cytosol. 9-methyl-3-oxo-decanoyl-ACP:NADP+ oxidoreductase (EC 1.1.1.0), encoded by MA03_RS07775 and MA03_RS01880.
- 9-methyl-3-hydroxy-decanoyl-ACP → H2O + 9-methyl-trans-dec-2-enoyl-ACP in the cytosol. 9-methyl-3-hydroxy-decanoyl-ACP hydro-lyase (EC 4.2.1.0), no gene assigned.
- NADPH + H+ + 9-methyl-trans-dec-2-enoyl-ACP → NADP + 9-methyl-decanoyl-ACP in the cytosol. 9-methyl-trans-dec-2-enoyl-ACP:NADP+ oxidoreductase (A-specific) (EC 1.3.1.0), no gene assigned.
- Malonyl-acyl-carrierprotein- + 9-methyl-decanoyl-ACP → CO2 + ACP + 11-methyl-3-oxo-dodecanoyl-ACP in the cytosol. 9-methyl-decanoyl-ACP:malonyl-[acyl-carrier-protein] C-acyltransferase (decarboxylating) (EC 2.3.1.0), no gene assigned.
- NADPH + H+ + 11-methyl-3-oxo-dodecanoyl-ACP ⇌ NADP + 11-methyl-3-hydroxy-dodecanoyl-ACP in the cytosol. 11-methyl-3-oxo-dodecanoyl-ACP:NADP+ oxidoreductase (EC 1.1.1.0), encoded by MA03_RS07775 and MA03_RS01880.
- 11-methyl-3-hydroxy-dodecanoyl-ACP → H2O + 11-methyl-trans-dodec-2-enoyl-ACP in the cytosol. 11-methyl-3-hydroxy-dodecanoyl-ACP hydro-lyase (EC 4.2.1.0), no gene assigned.
- NADPH + H+ + 11-methyl-trans-dodec-2-enoyl-ACP → NADP + 11-methyl-dodecanoyl-ACP in the cytosol. 11-methyl-trans-dodec-2-enoyl-ACP:NADP+ oxidoreductase (A-specific) (EC 1.3.1.0), no gene assigned.
- Malonyl-acyl-carrierprotein- + 11-methyl-dodecanoyl-ACP → CO2 + ACP + 13-methyl-3-oxo-tetra-decanoyl-ACP in the cytosol. 11-methyl-dodecanoyl-ACP:malonyl-[acyl-carrier-protein] C-acyltransferase (decarboxylating) (EC 2.3.1.0), no gene assigned.
- NADPH + H+ + 13-methyl-3-oxo-tetra-decanoyl-ACP ⇌ NADP + 13-methyl-3-hydroxy-tetra-decanoyl-ACP in the cytosol. 13-methyl-3-oxo-tetra-decanoyl-ACP:NADP+ oxidoreductase (EC 1.1.1.0), encoded by MA03_RS07775 and MA03_RS01880.
- 13-methyl-3-hydroxy-tetra-decanoyl-ACP → H2O + 13-methyl-trans-tetra-dec-2-enoyl-ACP in the cytosol. 13-methyl-3-hydroxy-tetra-decanoyl-ACP hydro-lyase (EC 4.2.1.0), no gene assigned.
- NADPH + H+ + 13-methyl-trans-tetra-dec-2-enoyl-ACP → NADP + 13-methyl-tetra-decanoyl-ACP in the cytosol. 13-methyl-trans-tetra-dec-2-enoyl-ACP:NADP+ oxidoreductase (A-specific) (EC 1.3.1.0), no gene assigned.
- Malonyl-acyl-carrierprotein- + 13-methyl-tetra-decanoyl-ACP → CO2 + ACP + 15-methyl-3-oxo-hexa-decanoyl-ACP in the cytosol. 13-methyl-tetra-decanoyl-ACP:malonyl-[acyl-carrier-protein] C-acyltransferase (decarboxylating) (EC 2.3.1.0), no gene assigned.
- NADPH + H+ + 15-methyl-3-oxo-hexa-decanoyl-ACP ⇌ NADP + 15-methyl-3-hydroxy-hexa-decanoyl-ACP in the cytosol. 15-methyl-3-oxo-hexa-decanoyl-ACP:NADP+ oxidoreductase (EC 1.1.1.0), encoded by MA03_RS07775 and MA03_RS01880.
- 15-methyl-3-hydroxy-hexa-decanoyl-ACP → H2O + 15-methyl-trans-hexa-dec-2-enoyl-ACP in the cytosol. 15-methyl-3-hydroxy-hexa-decanoyl-ACP hydro-lyase (EC 4.2.1.0), no gene assigned.
- NADPH + H+ + 15-methyl-trans-hexa-dec-2-enoyl-ACP → NADP + 15-methyl-hexa-decanoyl-ACP in the cytosol. 15-methyl-trans-hexa-dec-2-enoyl-ACP:NADP+ oxidoreductase (A-specific) (EC 1.3.1.0), no gene assigned.
- CoA + 2 H+ + 15-methyl-hexa-decanoyl-ACP → fa11coa + ACP in the cytosol. 15-methyl-hexa-decanoyl-ACP:[acyl-carrier-protein] transferase (EC 2.3.1.0), no gene assigned.
- Glycerol-3-phosphate + fa11coa → CoA + 1-isoheptadecanoyl-sn-glycerol 3-phosphate in the cytosol. isoheptadecanoyl-glycerol-3-phosphate O-acyltransferase (EC 2.3.1.15), no gene assigned.
- fa11coa + 1-isoheptadecanoyl-sn-glycerol 3-phosphate → CoA + H+ + 1,2-diisoheptadecanoyl-sn-glycerol 3-phosphate in the cytosol. isoheptadecanoyl-1-acylglycerol-3-phosphate O-acyltransferase (EC 2.3.1.51), no gene assigned.
- CTP + 1,2-diisoheptadecanoyl-sn-glycerol 3-phosphate ⇌ PPi + H+ + CDP-1,2-diisoheptadecanoylglycerol in the cytosol. isoheptadecanoyl-phosphatidate cytidylyltransferase (EC 2.7.7.41), encoded by MA03_RS07865.
- Glycerol-3-phosphate + CDP-1,2-diisoheptadecanoylglycerol ⇌ CMP + Diisoheptadecanoylphosphatidylglycerophosphate in the cytosol. isoheptadecanoyl-CDPdiacylglycerol:sn-glycerol-3-phosphate 3-phosphatidyltransferase (EC 2.7.8.5), encoded by pgsA.
- H2O + Diisoheptadecanoylphosphatidylglycerophosphate → Phosphate + H+ + Diisoheptadecanoylphosphatidylglycerol in the cytosol. isoheptadecanoyl-Phosphatidylglycerophosphate phosphohydrolase (EC 3.1.3.27), no gene assigned.
- 2 Diisoheptadecanoylphosphatidylglycerol → Glycerol + Isoheptadecanoylcardiolipin (B. subtilis) in the cytosol. isoheptadecanoyl-cardiolipin synthase, no gene assigned.
- NADPH + H+ + 4-methyl-3-oxo-hexanoyl-ACP ⇌ NADP + 4-methyl-3-hydroxy-hexanoyl-ACP in the cytosol. 4-methyl-3-oxo-hexanoyl-ACP:NADP+ oxidoreductase (EC 1.1.1.0), encoded by MA03_RS07775 and MA03_RS01880.
- 4-methyl-3-hydroxy-hexanoyl-ACP → H2O + 4-methyl-trans-hex-2-enoyl-ACP in the cytosol. 4-methyl-3-hydroxy-hexanoyl-ACP hydro-lyase (EC 4.2.1.0), no gene assigned.
- NADPH + H+ + 4-methyl-trans-hex-2-enoyl-ACP → NADP + 4-methyl-hexanoyl-ACP in the cytosol. 4-methyl-trans-hex-2-enoyl-ACP:NADP+ oxidoreductase (A-specific) (EC 1.3.1.0), no gene assigned.
- Malonyl-acyl-carrierprotein- + 4-methyl-hexanoyl-ACP → CO2 + ACP + 6-methyl-3-oxo-octanoyl-ACP in the cytosol. 4-methyl-hexanoyl-ACP:malonyl-[acyl-carrier-protein] C-acyltransferase (decarboxylating) (EC 2.3.1.0), no gene assigned.
- NADPH + H+ + 6-methyl-3-oxo-octanoyl-ACP ⇌ NADP + 6-methyl-3-hydroxy-octanoyl-ACP in the cytosol. 6-methyl-3-oxo-octanoyl-ACP:NADP+ oxidoreductase (EC 1.1.1.0), encoded by MA03_RS07775 and MA03_RS01880.
- 6-methyl-3-hydroxy-octanoyl-ACP → H2O + 6-methyl-trans-oct-2-enoyl-ACP in the cytosol. 6-methyl-3-hydroxy-octanoyl-ACP hydro-lyase (EC 4.2.1.0), no gene assigned.
- NADPH + H+ + 6-methyl-trans-oct-2-enoyl-ACP → NADP + 6-methyl-octanoyl-ACP in the cytosol. 6-methyl-trans-oct-2-enoyl-ACP:NADP+ oxidoreductase (A-specific) (EC 1.3.1.0), no gene assigned.
- Malonyl-acyl-carrierprotein- + 6-methyl-octanoyl-ACP → CO2 + ACP + 8-methyl-3-oxo-decanoyl-ACP in the cytosol. 6-methyl-octanoyl-ACP:malonyl-[acyl-carrier-protein] C-acyltransferase (decarboxylating) (EC 2.3.1.0), no gene assigned.
- NADPH + H+ + 8-methyl-3-oxo-decanoyl-ACP ⇌ NADP + 8-methyl-3-hydroxy-decanoyl-ACP in the cytosol. 8-methyl-3-oxo-decanoyl-ACP:NADP+ oxidoreductase (EC 1.1.1.0), encoded by MA03_RS07775 and MA03_RS01880.
- 8-methyl-3-hydroxy-decanoyl-ACP → H2O + 8-methyl-trans-dec-2-enoyl-ACP in the cytosol. 8-methyl-3-hydroxy-decanoyl-ACP hydro-lyase (EC 4.2.1.0), no gene assigned.
- NADPH + H+ + 8-methyl-trans-dec-2-enoyl-ACP → NADP + 8-methyl-decanoyl-ACP in the cytosol. 8-methyl-trans-dec-2-enoyl-ACP:NADP+ oxidoreductase (A-specific) (EC 1.3.1.0), no gene assigned.
- Malonyl-acyl-carrierprotein- + 8-methyl-decanoyl-ACP → CO2 + ACP + 10-methyl-3-oxo-dodecanoyl-ACP in the cytosol. 8-methyl-decanoyl-ACP:malonyl-[acyl-carrier-protein] C-acyltransferase (decarboxylating) (EC 2.3.1.0), no gene assigned.
- NADPH + H+ + 10-methyl-3-oxo-dodecanoyl-ACP ⇌ NADP + 10-methyl-3-hydroxy-dodecanoyl-ACP in the cytosol. 10-methyl-3-oxo-dodecanoyl-ACP:NADP+ oxidoreductase (EC 1.1.1.0), encoded by MA03_RS07775 and MA03_RS01880.
- 10-methyl-3-hydroxy-dodecanoyl-ACP → H2O + 10-methyl-trans-dodec-2-enoyl-ACP in the cytosol. 10-methyl-3-hydroxy-dodecanoyl-ACP hydro-lyase (EC 4.2.1.0), no gene assigned.
- NADPH + H+ + 10-methyl-trans-dodec-2-enoyl-ACP → NADP + 10-methyl-dodecanoyl-ACP in the cytosol. 10-methyl-trans-dodec-2-enoyl-ACP:NADP+ oxidoreductase (A-specific) (EC 1.3.1.0), no gene assigned.
- Malonyl-acyl-carrierprotein- + 10-methyl-dodecanoyl-ACP → CO2 + ACP + 12-methyl-3-oxo-tetra-decanoyl-ACP in the cytosol. 10-methyl-dodecanoyl-ACP:malonyl-[acyl-carrier-protein] C-acyltransferase (decarboxylating) (EC 2.3.1.0), no gene assigned.
- NADPH + H+ + 12-methyl-3-oxo-tetra-decanoyl-ACP ⇌ NADP + 12-methyl-3-hydroxy-tetra-decanoyl-ACP in the cytosol. 12-methyl-3-oxo-tetra-decanoyl-ACP:NADP+ oxidoreductase (EC 1.1.1.0), encoded by MA03_RS07775 and MA03_RS01880.
- 12-methyl-3-hydroxy-tetra-decanoyl-ACP → H2O + 12-methyl-trans-tetra-dec-2-enoyl-ACP in the cytosol. 12-methyl-3-hydroxy-tetra-decanoyl-ACP hydro-lyase (EC 4.2.1.0), no gene assigned.
- NADPH + H+ + 12-methyl-trans-tetra-dec-2-enoyl-ACP → NADP + 12-methyl-tetra-decanoyl-ACP in the cytosol. 12-methyl-trans-tetra-dec-2-enoyl-ACP:NADP+ oxidoreductase (A-specific) (EC 1.3.1.0), no gene assigned.
- Malonyl-acyl-carrierprotein- + 12-methyl-tetra-decanoyl-ACP → CO2 + ACP + 14-methyl-3-oxo-hexa-decanoyl-ACP in the cytosol. 12-methyl-tetra-decanoyl-ACP:malonyl-[acyl-carrier-protein] C-acyltransferase (decarboxylating) (EC 2.3.1.0), no gene assigned.
- NADPH + H+ + 14-methyl-3-oxo-hexa-decanoyl-ACP ⇌ NADP + 14-methyl-3-hydroxy-hexa-decanoyl-ACP in the cytosol. 14-methyl-3-oxo-hexa-decanoyl-ACP:NADP+ oxidoreductase (EC 1.1.1.0), encoded by MA03_RS07775 and MA03_RS01880.
- 14-methyl-3-hydroxy-hexa-decanoyl-ACP → H2O + 14-methyl-trans-hexa-dec-2-enoyl-ACP in the cytosol. 14-methyl-3-hydroxy-hexa-decanoyl-ACP hydro-lyase (EC 4.2.1.0), no gene assigned.
- NADPH + H+ + 14-methyl-trans-hexa-dec-2-enoyl-ACP → NADP + 14-methyl-hexa-decanoyl-ACP in the cytosol. 14-methyl-trans-hexa-dec-2-enoyl-ACP:NADP+ oxidoreductase (A-specific) (EC 1.3.1.0), no gene assigned.
- CoA + 2 H+ + 14-methyl-hexa-decanoyl-ACP → fa12coa + ACP in the cytosol. 14-methyl-hexa-decanoyl-ACP:[acyl-carrier-protein] transferase (EC 2.3.1.0), no gene assigned.
- Glycerol-3-phosphate + fa12coa → CoA + 1-anteisoheptadecanoyl-sn-glycerol 3-phosphate in the cytosol. anteisoheptadecanoyl-glycerol-3-phosphate O-acyltransferase (EC 2.3.1.15), no gene assigned.
- fa12coa + 1-anteisoheptadecanoyl-sn-glycerol 3-phosphate → CoA + H+ + 1,2-dianteisoheptadecanoyl-sn-glycerol 3-phosphate in the cytosol. anteisoheptadecanoyl-1-acylglycerol-3-phosphate O-acyltransferase (EC 2.3.1.51), no gene assigned.
- CTP + 1,2-dianteisoheptadecanoyl-sn-glycerol 3-phosphate ⇌ PPi + H+ + CDP-1,2-dianteisoheptadecanoylglycerol in the cytosol. anteisoheptadecanoyl-phosphatidate cytidylyltransferase (EC 2.7.7.41), encoded by MA03_RS07865.
- Glycerol-3-phosphate + CDP-1,2-dianteisoheptadecanoylglycerol ⇌ CMP + Dianteisoheptadecanoylphosphatidylglycerophosphate in the cytosol. anteisoheptadecanoyl-CDPdiacylglycerol:sn-glycerol-3-phosphate 3-phosphatidyltransferase (EC 2.7.8.5), encoded by pgsA.
- H2O + Dianteisoheptadecanoylphosphatidylglycerophosphate → Phosphate + H+ + Dianteisoheptadecanoylphosphatidylglycerol in the cytosol. anteisoheptadecanoyl-Phosphatidylglycerophosphate phosphohydrolase (EC 3.1.3.27), no gene assigned.
- 2 Dianteisoheptadecanoylphosphatidylglycerol → Glycerol + Anteisoheptadecanoylcardiolipin (B. subtilis) in the cytosol. anteisoheptadecanoyl-cardiolipin synthase, no gene assigned.
- 2 O2 + 2 H+ + CoproporphyrinogenIII → 2 CO2 + 2 H2O2 + ProtoporphyrinogenIX in the cytosol. coproporphyrinogen oxidase, no gene assigned.
- 2 Phosphatidylglycerol dioctadecanoyl → Glycerol + Stearoylcardiolipin (B. subtilis) in the cytosol. stearoyl-cardiolipin synthase, no gene assigned.
- O2 + 2-Octaprenyl-6-methoxyphenol → H2O + 2-Octaprenyl-6-methoxy-1,4-benzoquinone in the cytosol. 2-octaprenyl-6-methoxyphenol hydroxylase, no gene assigned.
- H2O + NAD + N2 → NADH + H+ + Nitrous oxide in the cytosol. Nitrogen:(NAD) oxidoreductase (N2O-forming) (EC 1.7.99.6), no gene assigned.
- 2 Phosphate + Maltose → H2O + 2 Glucose-1-phosphate in the cytosol. alpha-D-Glucose-1-phosphate:alpha-D-glucose-1-phosphate 4-alpha-D-glucosyltransferase (dephosphorylating) (EC 2.4.1.139), no gene assigned. KEGG R06061.
- O2 + 2 2-Octaprenylphenol → 2 2-Octaprenyl-6-hydroxyphenol in the cytosol. 2-octaprenylphenol hydroxylase, no gene assigned.
- NAD + 4-Hydroxy-benzylalcohol → NADH + H+ + p-Hydroxybenzaldehyde in the cytosol. 4-hydroxy-benzyl-alcohol dehydrogenase, no gene assigned.
- Acetyl-CoA + p-Hydroxybenzaldehyde → H2O + 4-Coumaroyl-CoA in the cytosol. Enoyl-CoA hydratase/aldolase, no gene assigned.
- NH3 + H2O2 + Glycolaldehyde → H2O + O2 + Aminoethanol in the cytosol. Ethanolamine:oxygen oxidoreductase (deaminating) (EC 1.4.3.8), no gene assigned. KEGG R01469.
- Formaldehyde + 3-Methyl-2-oxobutanoate → 2-Dehydropantoate in the cytosol. 2-dehydropantoate formaldehyde-lyase (3-methyl-2-oxobutanoate-forming) (EC 2.1.2.11, 4.1.2.12), no gene assigned. KEGG R01216.
- Isopentenyldiphosphate + all-trans-Heptaprenyl diphosphate → PPi + H+ + Farnesylfarnesylgeraniol in the cytosol. rxn12008 (EC 2.5.1.-), no gene assigned. KEGG R05611.
- 2 H2O + NADP + H+ + 2 Citrulline + 2 NO → NADPH + 3 O2 + 2 L-Arginine in the cytosol. L-Arginine,NADPH:oxygen oxidoreductase (nitric-oxide-forming) (EC 1.14.13.39), no gene assigned.
- S-Adenosyl-L-methionine + Tetrahydropteroyltri-L-glutamate → S-Adenosyl-homocysteine + H+ + 5-Methyltetrahydropteroyltri-L-glutamate in the cytosol. Methyltransferase (EC 2.1.1.-), encoded by MA03_RS01535.
- 2 S-Adenosyl-homocysteine + 2 H+ + Theophylline → 2 S-Adenosyl-L-methionine + XAN in the cytosol. rxn12060, no gene assigned. KEGG R08410.
- H2O2 + trdrd → 2 H2O + trdox in the cytosol. hydrogen peroxide reductase (thioredoxin) (EC 1.11.1.-), encoded by trxA.
- H2O + NH3 + Acetylphosphate + trdox → Phosphate + Glycine + H+ + trdrd in the cytosol. acetyl-phosphate ammonia:thioredoxin disulfide oxidoreductase(glycine-forming) (EC 1.21.4.2), no gene assigned. KEGG R07226.